Trehalose biosynthesis in Ameyamaea chiangmaiensis

Class: Glycan biosynthesis. Proteins placed by automatic annotation (unreviewed entries).

Member: trehalose-phosphatase (EC 3.1.3.12). Genes: otsB (HUK82_10285, A0A850PAH4)
  alpha,alpha-trehalose 6-phosphate + H2O = alpha,alpha-trehalose + phosphate [RHEA:23420]
Other members. Genes: treZ (HUK82_07495, A0A850PDQ2)
